Organism: Ellagibacter isourolithinifaciens. Proteins placed by automatic annotation (unreviewed entries).

Sub-pathway: IMP from 5-formamido-1-(5-phospho-D-ribosyl)imidazole-4-carboxamide
Step 1 of 1: IMP cyclohydrolase (EC 3.5.4.10); phosphoribosylaminoimidazolecarboxamide formyltransferase (EC 2.1.2.3). Genes: purH (F8C90_08410, A0A6N6NPX0)
  IMP + H2O = 5-formamido-1-(5-phospho-D-ribosyl)imidazole-4-carboxamide [RHEA:18445]
  (6R)-10-formyltetrahydrofolate + 5-amino-1-(5-phospho-beta-D-ribosyl)imidazole-4-carboxamide = 5-formamido-1-(5-phospho-D-ribosyl)imidazole-4-carboxamide + (6S)-5,6,7,8-tetrahydrofolate [RHEA:22192]

Sub-pathway: N(1)-(5-phospho-D-ribosyl)glycinamide from 5-phospho-alpha-D-ribose 1-diphosphate
Step 1 of 2: amidophosphoribosyltransferase (EC 2.4.2.14). Genes: purF (F8C90_08440, A0A6N6NM84)
  5-phospho-beta-D-ribosylamine + L-glutamate + diphosphate = 5-phospho-alpha-D-ribose 1-diphosphate + L-glutamine + H2O [RHEA:14905]
Step 2 of 2: phosphoribosylamine--glycine ligase (EC 6.3.4.13). Genes: purD (F8C90_03805, A0A6N6NPR8)
  5-phospho-beta-D-ribosylamine + glycine + ATP = N(1)-(5-phospho-beta-D-ribosyl)glycinamide + ADP + phosphate + H(+) [RHEA:17453]

Sub-pathway: N(2)-formyl-N(1)-(5-phospho-D-ribosyl)glycinamide from N(1)-(5-phospho-D-ribosyl)glycinamide (10-formyl THF route)
Step 1 of 1: phosphoribosylglycinamide formyltransferase 1 (EC 2.1.2.2). Genes: purN (F8C90_08420, A0A6N6NQK9)
  N(1)-(5-phospho-beta-D-ribosyl)glycinamide + (6R)-10-formyltetrahydrofolate = N(2)-formyl-N(1)-(5-phospho-beta-D-ribosyl)glycinamide + (6S)-5,6,7,8-tetrahydrofolate + H(+) [RHEA:15053]

Sub-pathway: 5-amino-1-(5-phospho-D-ribosyl)imidazole from N(2)-formyl-N(1)-(5-phospho-D-ribosyl)glycinamide
Step 2 of 2: phosphoribosylformylglycinamidine cyclo-ligase (EC 6.3.3.1). Genes: purM (F8C90_08435, A0A6N6NJW4)
  2-formamido-N(1)-(5-O-phospho-beta-D-ribosyl)acetamidine + ATP = 5-amino-1-(5-phospho-beta-D-ribosyl)imidazole + ADP + phosphate + H(+) [RHEA:23032]

Sub-pathway: 5-amino-1-(5-phospho-D-ribosyl)imidazole-4-carboxylate from 5-amino-1-(5-phospho-D-ribosyl)imidazole (N5-CAIR route)
Step 2 of 2: 5-(carboxyamino)imidazole ribonucleotide mutase (EC 5.4.99.18). Genes: purE (F8C90_03735, A0A6N6NST7)
  5-carboxyamino-1-(5-phospho-D-ribosyl)imidazole + H(+) = 5-amino-1-(5-phospho-D-ribosyl)imidazole-4-carboxylate [RHEA:13193]

Sub-pathway: 5-amino-1-(5-phospho-D-ribosyl)imidazole-4-carboxamide from 5-amino-1-(5-phospho-D-ribosyl)imidazole-4-carboxylate
Step 1 of 2: phosphoribosylaminoimidazolesuccinocarboxamide synthase (EC 6.3.2.6). Genes: purC (F8C90_02145, A0A6N6NU26)
  5-amino-1-(5-phospho-D-ribosyl)imidazole-4-carboxylate + L-aspartate + ATP = (2S)-2-[5-amino-1-(5-phospho-beta-D-ribosyl)imidazole-4-carboxamido]succinate + ADP + phosphate + 2 H(+) [RHEA:22628]
Step 2 of 2: adenylosuccinate lyase (EC 4.3.2.2). Genes: F8C90_02175 (A0A6N6NNE5)
  (2S)-2-[5-amino-1-(5-phospho-beta-D-ribosyl)imidazole-4-carboxamido]succinate = 5-amino-1-(5-phospho-beta-D-ribosyl)imidazole-4-carboxamide + fumarate [RHEA:23920]
  N(6)-(1,2-dicarboxyethyl)-AMP = fumarate + AMP [RHEA:16853]

Pathway: IMP biosynthesis via de novo pathway (purine metabolism) in Ellagibacter isourolithinifaciens.
